Wbp11
Organism: Rattus norvegicus (translated from human by orthology)
Identifier: Q5PQQ2
Protein name: WW domain-binding protein 11

Regulation collected from pathway and interaction resources:
Src (Proto-oncogene tyrosine-protein kinase Src) acts on Wbp11 [HPRD, InnateDB, PhosphoPoint; PMID 11375989]
Binding partners, no direction known: A6HSS3 [HINT, HPRD, SPIKE; PMID 34133714, 16189514, 16713569]; A6I5C4 [HPRD, InnateDB; PMID 11375989]; A6INR5 [HPRD, SPIKE; PMID 16189514, 16713569]; A6KJN7 [HINT, HPRD, HuRI, IntAct, SPIKE; PMID 33961781, 16189514, 32296183, 17145710]; Arf1 [HPRD, SPIKE; PMID 16169070, 16713569]; Cd2bp2 [DOMINO, HPRD, LMPID, Lit-BM-17, SPIKE; PMID 16000308]; Gigyf2 [DOMINO, HPRD, SPIKE; PMID 16120600]; Mcrs1 [HPRD, HuRI, IntAct, SPIKE; PMID 16189514, 32296183, 16713569]; Ncf1 [HPRD, InnateDB; PMID 11375989]; Pcbp1 [Lit-BM-17, SPIKE; PMID 16713569, 17145710]; Ppp1ca [HINT, IntAct, Lit-BM-17; PMID 22321011, 33961781, 22365833, 26186194, 27173435]; Ppp1cc [HINT, HPRD, Lit-BM-17; PMID 14640981, 23080069, 33961781, 26186194]; Rtn4ip1 [HPRD, SPIKE; PMID 16189514, 16713569]; Runx1t1 [HPRD, HuRI, SPIKE; PMID 16189514, 16713569]; Trip10 [HPRD, SPIKE; PMID 16189514, 16713569]; Wbp4 [DOMINO, HINT, SPIKE; PMID 16055720, 28838205, 34133714]